Organism: Chenopodium quinoa
Source: MapMan bin assignment (MapMan store resource 546)

Genes assigned to this bin (9):
aur62000204-ra aur62006552-ra aur62008440-ra aur62021650-ra aur62037598-ra aur62040469-ra aur62042212-ra aur62043613-ra aur62044455-ra

MapMan bin: Protein modification > protein folding > peptidyl-prolyl isomerase (Parvulin)
Identifier: 18.13.4
Parent bin: Protein modification > protein folding
